Riboflavin/FAD biosynthesis in Desulfolutivibrio sulfoxidireducens DSM 107105

Genome GCF_013376475.1 (Thermodesulfobacteriota); 7 of 12 orthologous groups present.

- ribA, GTP cyclohydrolase II (COG0807; EC 3.5.4.25): GD604_RS02855 (WP_176630030.1, 407 aa)
- RibD1, Diaminohydroxyphosphoribosylaminopyrimidine deaminase (COG0117; EC 3.5.4.26): GD604_RS03450 (WP_176638278.1, 365 aa)
- RibD2, 5-amino-6-(5-phosphoribosylamino)uracil reductase (COG1985; EC 1.1.1.193): GD604_RS03450 (WP_176638278.1, 365 aa)
- RibB, 3,4-dihydroxy-2-butanone 4-phosphate synthase (COG0108; EC 4.1.99.12): GD604_RS02855 (WP_176630030.1, 407 aa), GD604_RS11000 (WP_176630757.1, 214 aa)
- RibE, 6,7-dimethyl-8-ribityllumazine synthase (COG0054; EC 2.5.1.78): GD604_RS02850 (WP_176630029.1, 156 aa)
- RibC, Riboflavin synthase (COG0307; EC 2.5.1.9): GD604_RS02860 (WP_176630031.1, 224 aa)
- RibF1, FAD synthase (COG0196; EC 2.7.7.2): GD604_RS07065 (WP_176631468.1, 314 aa)
Not found in this genome: gch3 (COG2429), ArfB (COG1402), RibCA (COG1731), RifK (COG1339), RibL (COG0615)
